Organism: Leptospira wolbachii serovar Codice str. CDC. Proteins placed by automatic annotation (unreviewed entries).

Sub-pathway: L-leucine from 3-methyl-2-oxobutanoate
Step 1 of 4: 2-isopropylmalate synthase (EC 2.3.3.13). Genes: leuA (LEP1GSC195_1280, R9A6Q9)
  3-methyl-2-oxobutanoate + acetyl-CoA + H2O = (2S)-2-isopropylmalate + CoA + H(+) [RHEA:21524]
Step 2 of 4: 3-isopropylmalate dehydratase (EC 4.2.1.33). Genes: leuC (LEP1GSC195_1634, R9A3W7), leuD (LEP1GSC195_1633, R9A7D1)
  (2R,3S)-3-isopropylmalate = (2S)-2-isopropylmalate [RHEA:32287]
Step 3 of 4: 3-isopropylmalate dehydrogenase (EC 1.1.1.85). Genes: leuB (LEP1GSC195_0066, R9A6F4)
  (2R,3S)-3-isopropylmalate + NAD(+) = 4-methyl-2-oxopentanoate + CO2 + NADH [RHEA:32271]
Step 4 of 4: branched-chain-amino-acid transaminase (EC 2.6.1.42). Genes: ilvE (LEP1GSC195_3306, R9A2R0)
  L-valine + 2-oxoglutarate = 3-methyl-2-oxobutanoate + L-glutamate [RHEA:24813]
  L-leucine + 2-oxoglutarate = 4-methyl-2-oxopentanoate + L-glutamate [RHEA:18321]
  L-isoleucine + 2-oxoglutarate = (S)-3-methyl-2-oxopentanoate + L-glutamate [RHEA:24801]

Pathway: L-leucine biosynthesis (amino-acid biosynthesis) in Leptospira wolbachii serovar Codice str. CDC.
